Phospholipid metabolism in Lactobacillus rodentium

Class: Lipid metabolism. Proteins placed by automatic annotation (unreviewed entries).

Member: acyl phosphate:glycerol-3-phosphate acyltransferase (EC 2.3.1.275). Genes: plsY (LrDSM24759_09750, A0A2Z6T872), plsY (LrDSM24759_13270, A0A2Z6TBI2)
  an acyl phosphate + sn-glycerol 3-phosphate = a 1-acyl-sn-glycero-3-phosphate + phosphate [RHEA:34075]
Member: phosphate acyltransferase (EC 2.3.1.274). Genes: plsX (LrDSM24759_02860, A0A2Z6TEF0)
  a fatty acyl-[ACP] + phosphate = an acyl phosphate + holo-[ACP] [RHEA:42292]
